1,6-anhydro-N-acetylmuramate degradation in Achromobacter agilis

Class: Amino-sugar metabolism. Proteins placed by automatic annotation (unreviewed entries).

Member: anhydro-N-acetylmuramic acid kinase (EC 2.7.1.170). Genes: anmK (AGI3411_05947, A0A446CZU2)
  1,6-anhydro-N-acetyl-beta-muramate + ATP + H2O = N-acetyl-D-muramate 6-phosphate + ADP + H(+) [RHEA:24952]
